Organism: Sediminicola luteus. Proteins placed by automatic annotation (unreviewed entries).

Sub-pathway: phenylpyruvate from prephenate
Step 1 of 1: prephenate dehydratase (EC 4.2.1.51). Genes: B7P33_14120 (A0A2A4G4J3)
  prephenate + H(+) = 3-phenylpyruvate + CO2 + H2O [RHEA:21648]

Pathway: L-phenylalanine biosynthesis (amino-acid biosynthesis) in Sediminicola luteus.
